Organism: Neisseria weaveri. Proteins placed by automatic annotation (unreviewed entries).

Other members. Genes: hpaC (NCTC12742_00950, A0A3S5C3X3)

Pathway: 4-hydroxyphenylacetate degradation (aromatic compound metabolism) in Neisseria weaveri.
